# RNA processing > pre-mRNA splicing > U2-type-intron-specific major spliceosome > U4/U6 U5 small nuclear ribonucleoprotein particle (snRNP) > protein factor (snRNP27)

Organism: Solanum tuberosum
Source: MapMan bin assignment (PLAZA 5.0)

Genes assigned to this bin (1):
- LOC102579511 (U4/U6.U5 small nuclear ribonucleoprotein 27 kDa protein)

Identifier: 16.2.1.5.1
Parent bin: RNA processing > pre-mRNA splicing > U2-type-intron-specific major spliceosome > U4/U6 U5 small nuclear ribonucleoprotein particle (snRNP)
